A KEGG organism pathway
Organism: Flavobacterium pectinovorum (Prokaryotes > Bacteria > Bacteroidota > Flavobacterium)
The steps and any description are KEGG's general ones. This genome's genes are matched to them by orthology.

## Reaction sequence 1
Step 1: Pimeloyl-[acyl-carrier protein] => 8-Amino-7-oxononanoate. Pimeloyl-[acyl-carrier protein] + L-Alanine <=> 8-Amino-7-oxononanoate + Acyl-carrier protein + CO2 (R10124, EC 2.3.1.47). Catalysed by 8-amino-7-oxononanoate synthase: Q1W71_16415.
Step 2: New starting compound: Pimeloyl-CoA => 8-Amino-7-oxononanoate. Pimeloyl-CoA + L-Alanine <=> 8-Amino-7-oxononanoate + CoA + CO2 (R03210, EC 2.3.1.47). Catalysed by 8-amino-7-oxononanoate synthase: Q1W71_16415.
Step 3: 8-Amino-7-oxononanoate => 7,8-Diaminononanoate. S-Adenosyl-L-methionine + 8-Amino-7-oxononanoate <=> S-Adenosyl-4-methylthio-2-oxobutanoate + 7,8-Diaminononanoate (R03231, EC 2.6.1.62). Catalysed by adenosylmethionine---8-amino-7-oxononanoate aminotransferase: bioA (Q1W71_16405).
Step 4: 7,8-Diaminononanoate => Dethiobiotin. ATP + 7,8-Diaminononanoate + CO2 <=> ADP + Orthophosphate + Dethiobiotin (R03182, EC 6.3.3.3). Catalysed by dethiobiotin synthetase: bioD (Q1W71_16410).
Step 5: Dethiobiotin => Biotin. Dethiobiotin + Sulfur donor + 2 S-Adenosyl-L-methionine + 2 e- + 2 H+ <=> Biotin + 2 L-Methionine + 2 5'-Deoxyadenosine (R01078, EC 2.8.1.6). Catalysed by biotin synthase: bioB (Q1W71_16355).

## Reaction sequence 2 (genes listed for only part of it)
Step 1: Malonyl-[acyl-carrier protein] => Malonyl-[acp] methyl ester. Reaction R09543. No gene is listed for this step.
Step 2: Malonyl-[acp] methyl ester => 3-Ketoglutaryl-[acp] methyl ester. Malonyl-[acp] methyl ester + Malonyl-[acyl-carrier protein] <=> 3-Ketoglutaryl-[acp] methyl ester + CO2 + Acyl-carrier protein (R10115, EC 2.3.1.179, 2.3.1.41). Catalysed by 3-oxoacyl-[acyl-carrier-protein] synthase I: Q1W71_05890, Q1W71_17655, Q1W71_17675, Q1W71_17745; 3-oxoacyl-[acyl-carrier-protein] synthase II: fabF (Q1W71_18045).
Step 3: 3-Ketoglutaryl-[acp] methyl ester => 3-Hydroxyglutaryl-[acp] methyl ester. 3-Ketoglutaryl-[acp] methyl ester + NADPH + H+ <=> 3-Hydroxyglutaryl-[acp] methyl ester + NADP+ (R10116, EC 1.1.1.100). Catalysed by 3-oxoacyl-[acyl-carrier protein] reductase: fabG (Q1W71_04530), Q1W71_05505, Q1W71_05515, Q1W71_05830, fabG (Q1W71_17750).
Step 4: 3-Hydroxyglutaryl-[acp] methyl ester => Enoylglutaryl-[acp] methyl ester. 3-Hydroxyglutaryl-[acp] methyl ester <=> Enoylglutaryl-[acp] methyl ester + H2O (R10117, EC 4.2.1.59). Catalysed by 3-hydroxyacyl-[acyl-carrier-protein] dehydratase: Q1W71_05885, Q1W71_17625.
Step 5: Enoylglutaryl-[acp] methyl ester => Glutaryl-[acp] methyl ester. Reaction R10118. No gene is listed for this step.
Step 6: Glutaryl-[acp] methyl ester => 3-Ketopimeloyl-[acp] methyl ester. Glutaryl-[acp] methyl ester + Malonyl-[acyl-carrier protein] <=> 3-Ketopimeloyl-[acp] methyl ester + CO2 + Acyl-carrier protein (R10119, EC 2.3.1.179, 2.3.1.41). Catalysed by 3-oxoacyl-[acyl-carrier-protein] synthase I: Q1W71_05890, Q1W71_17655, Q1W71_17675, Q1W71_17745; 3-oxoacyl-[acyl-carrier-protein] synthase II: fabF.
Step 7: 3-Ketopimeloyl-[acp] methyl ester => 3-Hydroxypimeloyl-[acp] methyl ester. 3-Ketopimeloyl-[acp] methyl ester + NADPH + H+ <=> 3-Hydroxypimeloyl-[acp] methyl ester + NADP+ (R10120, EC 1.1.1.100). Catalysed by 3-oxoacyl-[acyl-carrier protein] reductase: fabG, Q1W71_05505, Q1W71_05515, Q1W71_05830.
Step 8: 3-Hydroxypimeloyl-[acp] methyl ester => Enoylpimeloyl-[acp] methyl ester. 3-Hydroxypimeloyl-[acp] methyl ester <=> Enoylpimeloyl-[acp] methyl ester + H2O (R10121, EC 4.2.1.59). Catalysed by 3-hydroxyacyl-[acyl-carrier-protein] dehydratase: Q1W71_05885, Q1W71_17625.
Step 9: Enoylpimeloyl-[acp] methyl ester => Pimeloyl-[acyl-carrier protein] methyl ester. Reaction R10122. No gene is listed for this step.
Step 10: Pimeloyl-[acyl-carrier protein] methyl ester => Pimeloyl-[acyl-carrier protein]. Reaction R09725. No gene is listed for this step.

## Further reactions
- 8-Amino-7-(carboxyamino)nonanoate => Dethiobiotin. 8-Amino-7-(carboxyamino)nonanoate + ATP <=> Dethiobiotin + ADP + Orthophosphate (R12934, EC 6.3.3.3). Catalysed by dethiobiotin synthetase: bioD.
- Biotin => Biotinyl-5'-AMP. ATP + Biotin <=> Diphosphate + Biotinyl-5'-AMP (R01074, EC 6.3.4.15). Catalysed by BirA family transcriptional regulator, biotin operon repressor / biotin---[acetyl-CoA-carboxylase] ligase: Q1W71_01060.
- Biotinyl-5'-AMP => Holo-[carboxylase]. Biotinyl-5'-AMP + Apo-[carboxylase] <=> AMP + Holo-[carboxylase] (R05145, EC 6.3.4.15). Catalysed by BirA family transcriptional regulator, biotin operon repressor / biotin---[acetyl-CoA-carboxylase] ligase: Q1W71_01060.

Name of this pathway: Biotin metabolism - Flavobacterium pectinovorum
KEGG pathway fpec00780
Class: Metabolism > Metabolism of cofactors and vitamins

## Modules complete in this genome
- Biotin biosynthesis, pimeloyl-ACP/CoA => biotin (M00123)
